Cholesterol biosynthesis in Semnornis frantzii

Class: Steroid biosynthesis. Proteins placed by automatic annotation (unreviewed entries).

Member: diphosphomevalonate decarboxylase (EC 4.1.1.33). Genes: Mvd (SEMFRA_R10090, A0A7L2II68)
  (R)-5-diphosphomevalonate + ATP = isopentenyl diphosphate + ADP + CO2 + phosphate [RHEA:23732]
Member: 7-dehydrocholesterol reductase (EC 1.3.1.21). Genes: Dhcr7 (SEMFRA_R00725, A0A7L2II53)
  cholesterol + NADP(+) = 7-dehydrocholesterol + NADPH + H(+) [RHEA:23984]
  7-dehydrodesmosterol + NADPH + H(+) = desmosterol + NADP(+) [RHEA:46740]
